MapMan bin: Protein biosynthesis > ribosome biogenesis > large ribosomal subunit (LSU) > LSU proteome > component RPP1
Species: Erigeron canadensis
Database: MapMan bin assignment (PLAZA 5.0)
Identifier: 17.1.2.1.46
Parent bin: Protein biosynthesis > ribosome biogenesis > large ribosomal subunit (LSU) > LSU proteome

Genes assigned to this bin (3):
- ECA232G3007
- ECA234G3360
- ECA236G4233
